# Ribosome - Nocardiopsis eucommiae
KEGG pathway nec03010
Organism: Nocardiopsis eucommiae (Prokaryotes > Bacteria > Actinomycetota > Nocardiopsis)
Derived from the reference map by orthology, which does not show that the pathway is active here.
Class: Genetic Information Processing > Translation

[Genes]
rpsA (KGD82_18065): 30S ribosomal protein S1 [K02945]
rpsB (KGD82_22055): 30S ribosomal protein S2 [K02967]
rpsC (KGD82_23895): 30S ribosomal protein S3 [K02982]
rpsD (KGD82_08845): 30S ribosomal protein S4 [K02986]
rpsE (KGD82_23840): 30S ribosomal protein S5 [K02988]
rpsF (KGD82_27170): 30S ribosomal protein S6 [K02990]
rpsG (KGD82_23945): 30S ribosomal protein S7 [K02992]
rpsH (KGD82_23855): 30S ribosomal protein S8 [K02994]
rpsI (KGD82_23760): 30S ribosomal protein S9 [K02996]
rpsJ (KGD82_23930): 30S ribosomal protein S10 [K02946]
rpsK (KGD82_23790): 30S ribosomal protein S11 [K02948]
rpsL (KGD82_23950): 30S ribosomal protein S12 [K02950]
rpsM (KGD82_23795): 30S ribosomal protein S13 [K02952]
KGD82_23860: type Z 30S ribosomal protein S14 [K02954]
rpsN (KGD82_11000): 30S ribosomal protein S14 [K02954]
rpsO (KGD82_05580): 30S ribosomal protein S15 [K02956]
rpsP (KGD82_22175): 30S ribosomal protein S16 [K02959]
rpsQ (KGD82_23880): 30S ribosomal protein S17 [K02961]
rpsR (KGD82_27160): 30S ribosomal protein S18 [K02963]
rpsR (KGD82_11010): 30S ribosomal protein S18 [K02963]
rpsS (KGD82_23905): 30S ribosomal protein S19 [K02965]
rpsT (KGD82_19535): 30S ribosomal protein S20 [K02968]
rplA (KGD82_23990): 50S ribosomal protein L1 [K02863]
rplB (KGD82_23910): 50S ribosomal protein L2 [K02886]
rplC (KGD82_23925): 50S ribosomal protein L3 [K02906]
rplD (KGD82_23920): 50S ribosomal protein L4 [K02926]
rplE (KGD82_23865): 50S ribosomal protein L5 [K02931]
rplL (KGD82_23970): 50S ribosomal protein L7/L12 [K02935]
rplI (KGD82_27155): 50S ribosomal protein L9 [K02939]
rplJ (KGD82_23975): 50S ribosomal protein L10 [K02864]
rplK (KGD82_23995): 50S ribosomal protein L11 [K02867]
rplM (KGD82_23765): 50S ribosomal protein L13 [K02871]
rplN (KGD82_23875): 50S ribosomal protein L14 [K02874]
rplO (KGD82_23830): 50S ribosomal protein L15 [K02876]
rplP (KGD82_23890): 50S ribosomal protein L16 [K02878]
rplQ (KGD82_23780): 50S ribosomal protein L17 [K02879]
rplR (KGD82_23845): 50S ribosomal protein L18 [K02881]
rplS (KGD82_22155): 50S ribosomal protein L19 [K02884]
rplT (KGD82_09245): 50S ribosomal protein L20 [K02887]
rplU (KGD82_06565): 50S ribosomal protein L21 [K02888]
rplV (KGD82_23900): 50S ribosomal protein L22 [K02890]
rplW (KGD82_23915): 50S ribosomal protein L23 [K02892]
rplX (KGD82_23870): 50S ribosomal protein L24 [K02895]
KGD82_03565: 50S ribosomal protein L25/general stress protein Ctc [K02897]
rpmA (KGD82_06570): 50S ribosomal protein L27 [K02899]
rpmB (KGD82_22350): 50S ribosomal protein L28 [K02902]
rpmB (KGD82_11005): 50S ribosomal protein L28 [K02902]
KGD82_23885: 50S ribosomal protein L29 [K02904]
rpmD (KGD82_23835): 50S ribosomal protein L30 [K02907]
rpmE (KGD82_21580): 50S ribosomal protein L31 [K02909]
KGD82_10985: type B 50S ribosomal protein L31 [K02909]
KGD82_11445: type B 50S ribosomal protein L31 [K02909]
rpmF (KGD82_22325): 50S ribosomal protein L32 [K02911]
rpmF (KGD82_10980): 50S ribosomal protein L32 [K02911]
rpmG (KGD82_24045): 50S ribosomal protein L33 [K02913]
rpmG (KGD82_10990): 50S ribosomal protein L33 [K02913]
rpmG (KGD82_11440): 50S ribosomal protein L33 [K02913]
rpmH (KGD82_27290): 50S ribosomal protein L34 [K02914]
rpmI (KGD82_09240): 50S ribosomal protein L35 [K02916]
rpmJ (KGD82_23800): 50S ribosomal protein L36 [K02919]
KGD82_00005: 16S ribosomal RNA [K01977]
KGD82_09400: 23S ribosomal RNA [K01980]
KGD82_00010: 23S ribosomal RNA [K01980]
